A KEGG organism pathway
Organism: Prunus mume (Japanese apricot) (Eukaryotes > Plants > Eudicots > Rose family)
The steps and any description are KEGG's general ones. This genome's genes are matched to them by orthology.

## Genes
  103322934: ISWI chromatin-remodeling complex ATPase CHR11 [K11654; EC 5.6.2.-]
  NF-YB11 (103328056): DNA polymerase epsilon subunit 3 [K02326; EC 2.7.7.7]
  103327709: WD-40 repeat-containing protein MSI4-like [K10752]
  103331403: WD-40 repeat-containing protein MSI1 [K10752]
  103334827: WD-40 repeat-containing protein MSI2 [K10752]
  NFC5 (103340683): WD-40 repeat-containing protein MSI4 [K10752]
  103320753: CHD3-type chromatin-remodeling factor PICKLE [K11643; EC 5.6.2.-]
  103325608: helicase protein MOM1-like isoform X2 [K11643; EC 5.6.2.-]
  HDA9 (103326920): histone deacetylase 9 isoform X2 [K06067; EC 3.5.1.98]
  HD1 (103334650): histone deacetylase 19 [K06067; EC 3.5.1.98]
  HDA6 (103338167): LOW QUALITY PROTEIN: histone deacetylase 6 [K06067; EC 3.5.1.98]
  BRM (103332106): LOW QUALITY PROTEIN: ATP-dependent helicase BRM [K11647; EC 5.6.2.-]
  BSH (103322208): chromatin structure-remodeling complex protein BSH [K11648]
  SWI3C (103319789): SWI/SNF complex subunit SWI3C isoform X2 [K11649]
  LOC103324559 (103324559): SWI/SNF complex subunit SWI3B-like [K11649]
  CHB3 (103335637): SWI/SNF complex subunit SWI3D [K11649]
  SWI3B (103336742): SWI/SNF complex subunit SWI3B [K11649]
  SWI3A (103338103): SWI/SNF complex subunit SWI3A [K11649]
  103330343: SWI/SNF complex component SNF12 homolog [K11650]
  103338053: SWI/SNF complex component SNF12 homolog [K11650]
  ARP4 (103325949): actin-related protein 4 [K11340]
  103326439: uncharacterized protein LOC103326439 [K22184]
  103333132: bromodomain-containing protein 3-like [K22184]
  103334774: uncharacterized protein LOC103334774 [K22184]
  103336667: bromodomain-containing protein 9-like isoform X1 [K22184]
  103337193: uncharacterized protein LOC103337193 [K22184]
  INO80 (103342429): DNA helicase INO80 isoform X1 [K11665; EC 5.6.2.-]
  103338974: chromatin-remodeling complex subunit ies6 [K11667]
  103322465: uncharacterized protein LOC103322465 [K11671]
  103340292: uncharacterized protein LOC103340292 [K11671]
  UCH2 (103320965): ubiquitin carboxyl-terminal hydrolase 2 [K05610; EC 3.4.19.12]
  RIN1 (103329057): ruvB-like protein 1 [K04499; EC 5.6.2.4]
  103319357: ruvB-like 2 [K11338; EC 5.6.2.3]
  ARP5 (103332669): actin-related protein 5 [K11672]
  ARP9 (103324128): actin-related protein 9 [K11673]
  PIE1 (103325718): LOW QUALITY PROTEIN: protein PHOTOPERIOD-INDEPENDENT EARLY FLOWERING 1 [K11661; EC 5.6.2.-]
  103327295: SWR1-complex protein 4 isoform X1 [K11324]
  103335583: transcription initiation factor TFIID subunit 14b [K11341]
  TAF14 (103340197): transcription initiation factor TFIID subunit 14b [K11341]
  SWC2 (103333530): SWR1 complex subunit 2 isoform X1 [K11664]
  103320054: histone H2A variant 1-like [K11251]
  HTA6 (103322944): histone H2A [K11251]
  103324589: histone H2A.6-like [K11251]
  103333836: histone H2AX-like [K11251]
  103333837: histone H2AX-like [K11251]
  103334178: histone H2A variant 1 [K11251]
  103339877: histone H2A-like [K11251]
  103341007: probable histone H2A variant 3 [K11251]
  RAT5 (103342486): probable histone H2A.3 [K11251]
  103344587: histone H2A, sperm-like [K11251]
  HTA7 (103344589): histone H2A.1-like [K11251]
  GAMMA-H2AX (103344700): histone H2AX [K11251]
  ARP6 (103341100): actin-related protein 6 [K11662]
  SEF (103331368): SWR1 complex subunit 6 [K11663]
  LOC103340296 (103340296): transformation/transcription domain-associated protein isoform X1 [K08874]
  103320383: protein MRG2-like [K11339]
  103337353: LOW QUALITY PROTEIN: protein MRG1 [K11339]
  103343165: uncharacterized protein LOC103343165 [K11322]
  103334486: chromatin modification-related protein MEAF6 isoform X1 [K11344]

Name of this pathway: ATP-dependent chromatin remodeling - Prunus mume (Japanese apricot)
KEGG pathway pmum03082
Class: Genetic Information Processing > Chromosome
